ecModel_batch_improved (Yeast-Species-GEMs, ec_Komagataella_pastoris_GEM): Biotin metabolism
Organism: Komagataella phaffii GS115
10 reactions and 6 genes.

1. B-ketoacyl-ACP synthase (acetoacetyl-ACP), EC 2.3.1.41
   acetyl-ACP + carboxyacetyl-ACP + H+ → carbon dioxide + ACP1 + acetoacetyl-ACP  (mitochondrion)
   Genes: PAS_chr4_0511 and PAS_chr3_1119

2. 3-oxoacyl-ACP reductase (3-hydroxybutanoyl-ACP), EC 1.1.1.100
   H+ + NADPH + acetoacetyl-ACP → NADP(+) + 3-hydroxybutanoyl-ACP  (mitochondrion)
   Genes: PAS_chr2-1_0856

3. B-ketoacyl-ACP synthase (3-oxo-hexanoyl-ACP), EC 2.3.1.41
   carboxyacetyl-ACP + H+ + butanoyl-ACP → carbon dioxide + ACP1 + 3-oxo-hexanoyl-ACP  (mitochondrion)
   Genes: PAS_chr4_0511 and PAS_chr3_1119

4. 3-oxoacyl-ACP reductase (3-hydroxyhexanoyl-ACP), EC 1.1.1.100
   H+ + NADPH + 3-oxo-hexanoyl-ACP → NADP(+) + 3-hydroxyhexanoyl-ACP  (mitochondrion)
   Genes: PAS_chr2-1_0856

5. B-ketoacyl-ACP synthase (3-oxo-octanoyl-ACP), EC 2.3.1.41
   carboxyacetyl-ACP + H+ + hexanoyl-ACP → carbon dioxide + ACP1 + 3-oxo-octanoyl-ACP  (mitochondrion)
   Genes: PAS_chr4_0511 and PAS_chr3_1119

6. 3-oxoacyl-ACP reductase (3-hydroxyoctanoyl-ACP), EC 1.1.1.100
   H+ + NADPH + 3-oxo-octanoyl-ACP → NADP(+) + 3-hydroxyoctanoyl-ACP  (mitochondrion)
   Genes: PAS_chr2-1_0856

7. acetyl-CoA carboxylase, reaction (No1)
   acetyl-CoA + ATP + bicarbonate + 9.2285e-06 prot_C4QXW1 + 9.2285e-06 prot_C4R4Y1 → ADP + H+ + malonyl-CoA + phosphate  (cytoplasm)
   Genes: PAS_chr3_0569 and PAS_chr1-4_0249

8. biotin-[acetyl-CoA-carboxylase] ligase, EC 6.3.4.-, 6.3.4.10, 6.3.4.11, 6.3.4.15, 6.3.4.9
   ATP + biotin + H+ → biotinyl-5'-AMP + diphosphate  (cytoplasm)
   Genes: PAS_chr3_0569

9. biotin synthase (No1)
   dethiobiotin + polysulphur + 1.9984e-05 prot_C4QV32 → biotin + 2 H+  (cytoplasm)
   Genes: PAS_chr1-3_0052

10. biotin synthase (reversible) (No1)
   biotin + 2 H+ + 1.9984e-05 prot_C4QV32 → dethiobiotin + polysulphur  (cytoplasm)
   Genes: PAS_chr1-3_0052

Genes: PAS_chr3_0569, PAS_chr4_0511, PAS_chr3_1119, PAS_chr2-1_0856, PAS_chr1-4_0249, PAS_chr1-3_0052